Organism: Siccibacter colletis YSD YN2, genome GCF_025914095.1 (Gammaproteobacteria); 17 of 23 orthologous groups of one pathway present.

- AroG1, 3-deoxy-D-arabino-heptulosonate 7-phosphate (DAHP) synthase (COG0722; EC 2.5.1.54): KFZ77_RS05820 (WP_264385693.1, 350 aa), KFZ77_RS08100 (WP_264385942.1, 348 aa), KFZ77_RS14720 (WP_264384607.1, 356 aa)
  D-erythrose 4-phosphate + phosphoenolpyruvate + H2O = 7-phospho-2-dehydro-3-deoxy-D-arabino-heptonate + phosphate
- AroB, 3-dehydroquinate synthetase (COG0337; EC 4.2.3.4): KFZ77_RS01460 (WP_264385263.1, 362 aa)
  7-phospho-2-dehydro-3-deoxy-D-arabino-heptonate = 3-dehydroquinate + phosphate
- AroQ, 3-dehydroquinate dehydratase (COG0757; EC 4.2.1.10): KFZ77_RS02000 (WP_031519144.1, 150 aa)
  3-dehydroquinate = 3-dehydroshikimate + H2O
- AroE, Shikimate 5-dehydrogenase (COG0169; EC 1.1.1.25): KFZ77_RS01860 (WP_264385288.1, 272 aa)
  shikimate + NADP(+) = 3-dehydroshikimate + NADPH + H(+)
- AroK, Shikimate kinase (COG0703; EC 2.7.1.71): KFZ77_RS01455 (WP_024551072.1, 173 aa), KFZ77_RS04350 (WP_264385535.1, 174 aa)
  shikimate + ATP = 3-phosphoshikimate + ADP + H(+)
- AroA, 5-enolpyruvylshikimate-3-phosphate synthase (COG0128; EC 2.5.1.19): KFZ77_RS06600 (WP_264385792.1, 428 aa)
  3-phosphoshikimate + phosphoenolpyruvate = 5-O-(1-carboxyvinyl)-3-phosphoshikimate + phosphate
- AroC, Chorismate synthase (COG0082; EC 4.2.3.5): KFZ77_RS13790 (WP_031520504.1, 361 aa)
  5-O-(1-carboxyvinyl)-3-phosphoshikimate = chorismate + phosphate
- PheA, Chorismate mutase (COG1605; EC 5.4.99.5): KFZ77_RS14705 (WP_264384605.1, 386 aa), KFZ77_RS14715 (WP_031523157.1, 373 aa)
  chorismate = prephenate
- PheA2, Prephenate dehydratase (COG0077; EC 4.2.1.51): KFZ77_RS14705 (WP_264384605.1, 386 aa)
  prephenate + H(+) = 3-phenylpyruvate + CO2 + H2O
- TyrA, Prephenate dehydrogenase (COG0287; EC 1.3.1.12): KFZ77_RS14715 (WP_031523157.1, 373 aa)
  prephenate + NAD(+) = 3-(4-hydroxyphenyl)pyruvate + CO2 + NADH
- TrpE, Anthranilate/para-aminobenzoate synthases component I (COG0147): KFZ77_RS10725 (WP_264384171.1, 520 aa), KFZ77_RS11275 (WP_264384230.1, 462 aa)
- PabA, Anthranilate/para-aminobenzoate synthase component II (glutamine amidotransferase) (COG0512): KFZ77_RS01530 (WP_264385270.1, 187 aa), KFZ77_RS10730 (WP_264384172.1, 531 aa)
- TrpD, Anthranilate phosphoribosyltransferase glycosyltransferase domain (COG0547; EC 2.4.2.18): KFZ77_RS06075 (WP_031525070.1, 321 aa), KFZ77_RS10730 (WP_264384172.1, 531 aa)
  N-(5-phospho-beta-D-ribosyl)anthranilate + diphosphate = 5-phospho-alpha-D-ribose 1-diphosphate + anthranilate
- TrpF, Phosphoribosylanthranilate isomerase (COG0135; EC 5.3.1.24): KFZ77_RS10735 (WP_264384173.1, 452 aa)
  N-(5-phospho-beta-D-ribosyl)anthranilate = 1-(2-carboxyphenylamino)-1-deoxy-D-ribulose 5-phosphate
- TrpC, Indole-3-glycerol phosphate synthase (COG0134; EC 4.1.1.48): KFZ77_RS10735 (WP_264384173.1, 452 aa)
  1-(2-carboxyphenylamino)-1-deoxy-D-ribulose 5-phosphate + H(+) = (1S,2R)-1-C-(indol-3-yl)glycerol 3-phosphate + CO2 + H2O
- TrpA, Tryptophan synthase alpha chain (COG0159; EC 4.2.1.20): KFZ77_RS10745 (WP_031524065.1, 269 aa)
  (1S,2R)-1-C-(indol-3-yl)glycerol 3-phosphate + L-serine = D-glyceraldehyde 3-phosphate + L-tryptophan + H2O
- TrpB, Tryptophan synthase beta chain (COG0133; EC 4.2.1.20): KFZ77_RS10740 (WP_264384174.1, 397 aa)
  (1S,2R)-1-C-(indol-3-yl)glycerol 3-phosphate + L-serine = D-glyceraldehyde 3-phosphate + L-tryptophan + H2O
Not found in this genome: AroGA (COG2876), AroG2 (COG3200), AroD (COG0710), AroK2 (COG1685), AroH (COG4401), TrpB2 (COG1350)

Pathway or system: Aromatic amino acid biosynthesis.
